Propanoate degradation in Paracoccus aminophilus JCM 7686

Class: Organic acid metabolism. Proteins placed by automatic annotation (unreviewed entries).

Member: methylisocitrate lyase (EC 4.1.3.30). Genes: JCM7686_pAMI6p129 (S5XVB2)
  (2S,3R)-3-hydroxybutane-1,2,3-tricarboxylate = pyruvate + succinate [RHEA:16809]
